Fatty acid biosynthesis in Canis lupus dingo

Class: Lipid metabolism. Proteins placed by automatic annotation (unreviewed entries).

Member: 3-hydroxyacyl-[acyl-carrier-protein] dehydratase (EC 4.2.1.59); 3-oxoacyl-[acyl-carrier-protein] reductase (EC 1.1.1.100); beta-ketoacyl-[acyl-carrier-protein] synthase I (EC 2.3.1.41); [acyl-carrier-protein] S-malonyltransferase (EC 2.3.1.39); enoyl-[acyl-carrier-protein] reductase (NADPH, Re-specific) (EC 1.3.1.39); enoyl-[acyl-carrier-protein] reductase (EC 1.3.1.104); oleoyl-[acyl-carrier-protein] hydrolase (EC 3.1.2.14); [acyl-carrier-protein] S-acetyltransferase (EC 2.3.1.38). Genes: FASN (A0A8C0KK32)
  a (3R)-hydroxyacyl-[ACP] = a (2E)-enoyl-[ACP] + H2O [RHEA:13097]
  (3R)-hydroxydecanoyl-[ACP] = (2E)-decenoyl-[ACP] + H2O [RHEA:41860]
  a (3R)-hydroxyacyl-[ACP] + NADP(+) = a 3-oxoacyl-[ACP] + NADPH + H(+) [RHEA:17397]
  a fatty acyl-[ACP] + malonyl-[ACP] + H(+) = a 3-oxoacyl-[ACP] + holo-[ACP] + CO2 [RHEA:22836]
  holo-[ACP] + malonyl-CoA = malonyl-[ACP] + CoA [RHEA:41792]
  hexanoyl-[ACP] + malonyl-[ACP] + H(+) = 3-oxooctanoyl-[ACP] + holo-[ACP] + CO2 [RHEA:41836]
  octanoyl-[ACP] + malonyl-[ACP] + H(+) = 3-oxodecanoyl-[ACP] + holo-[ACP] + CO2 [RHEA:41852]
  dodecanoyl-[ACP] + malonyl-[ACP] + H(+) = 3-oxotetradecanoyl-[ACP] + holo-[ACP] + CO2 [RHEA:41884]
  decanoyl-[ACP] + malonyl-[ACP] + H(+) = 3-oxododecanoyl-[ACP] + holo-[ACP] + CO2 [RHEA:41868]
  tetradecanoyl-[ACP] + malonyl-[ACP] + H(+) = 3-oxohexadecanoyl-[ACP] + holo-[ACP] + CO2 [RHEA:41900]
  butanoyl-[ACP] + malonyl-[ACP] + H(+) = 3-oxohexanoyl-[ACP] + holo-[ACP] + CO2 [RHEA:41820]
  a 2,3-saturated acyl-[ACP] + NADP(+) = a (2E)-enoyl-[ACP] + NADPH + H(+) [RHEA:22564]
  (3R)-hydroxyhexadecanoyl-[ACP] = (2E)-hexadecenoyl-[ACP] + H2O [RHEA:41908]
  (3R)-hydroxyoctanoyl-[ACP] = (2E)-octenoyl-[ACP] + H2O [RHEA:41844]
  (3R)-hydroxydodecanoyl-[ACP] = (2E)-dodecenoyl-[ACP] + H2O [RHEA:41876]
  3-oxohexadecanoyl-[ACP] + NADPH + H(+) = (3R)-hydroxyhexadecanoyl-[ACP] + NADP(+) [RHEA:41904]
  3-oxohexanoyl-[ACP] + NADPH + H(+) = (3R)-hydroxyhexanoyl-[ACP] + NADP(+) [RHEA:41824]
  hexadecanoyl-[ACP] + malonyl-[ACP] + H(+) = 3-oxooctadecanoyl-[ACP] + holo-[ACP] + CO2 [RHEA:41916]
  (3R)-hydroxyhexanoyl-[ACP] = (2E)-hexenoyl-[ACP] + H2O [RHEA:41828]
  3-oxodecanoyl-[ACP] + NADPH + H(+) = (3R)-hydroxydecanoyl-[ACP] + NADP(+) [RHEA:41856]
  3-oxobutanoyl-[ACP] + NADPH + H(+) = (3R)-hydroxybutanoyl-[ACP] + NADP(+) [RHEA:41804]
  (3R)-hydroxybutanoyl-[ACP] = (2E)-butenoyl-[ACP] + H2O [RHEA:41808]
  3-oxooctanoyl-[ACP] + NADPH + H(+) = (3R)-hydroxyoctanoyl-[ACP] + NADP(+) [RHEA:41840]
  (2E)-butenoyl-[ACP] + NADPH + H(+) = butanoyl-[ACP] + NADP(+) [RHEA:41812]
  (3R)-hydroxytetradecanoyl-[ACP] = (2E)-tetradecenoyl-[ACP] + H2O [RHEA:41892]
  (2E)-tetradecenoyl-[ACP] + NADPH + H(+) = tetradecanoyl-[ACP] + NADP(+) [RHEA:41896]
  (2E)-hexenoyl-[ACP] + NADPH + H(+) = hexanoyl-[ACP] + NADP(+) [RHEA:41832]
  (2E)-hexadecenoyl-[ACP] + NADPH + H(+) = hexadecanoyl-[ACP] + NADP(+) [RHEA:41912]
  (2E)-octadecenoyl-[ACP] + NADPH + H(+) = octadecanoyl-[ACP] + NADP(+) [RHEA:41928]
  (2E)-decenoyl-[ACP] + NADPH + H(+) = decanoyl-[ACP] + NADP(+) [RHEA:41864]
  (2E)-dodecenoyl-[ACP] + NADPH + H(+) = dodecanoyl-[ACP] + NADP(+) [RHEA:41880]
  3-oxododecanoyl-[ACP] + NADPH + H(+) = (3R)-hydroxydodecanoyl-[ACP] + NADP(+) [RHEA:41872]
  3-oxooctadecanoyl-[ACP] + NADPH + H(+) = (3R)-hydroxyoctadecanoyl-[ACP] + NADP(+) [RHEA:41920]
  hexadecanoyl-[ACP] + H2O = hexadecanoate + holo-[ACP] + H(+) [RHEA:41932]
  holo-[ACP] + acetyl-CoA = acetyl-[ACP] + CoA [RHEA:41788]
  acetyl-[ACP] + malonyl-[ACP] + H(+) = 3-oxobutanoyl-[ACP] + holo-[ACP] + CO2 [RHEA:41800]
  3-oxotetradecanoyl-[ACP] + NADPH + H(+) = (3R)-hydroxytetradecanoyl-[ACP] + NADP(+) [RHEA:41888]
  (2E)-octenoyl-[ACP] + NADPH + H(+) = octanoyl-[ACP] + NADP(+) [RHEA:41848]
  (3R)-hydroxyoctadecanoyl-[ACP] = (2E)-octadecenoyl-[ACP] + H2O [RHEA:41924]
  tetradecanoyl-[ACP] + H2O = tetradecanoate + holo-[ACP] + H(+) [RHEA:30123]
Member: 3-hydroxyacyl-[acyl-carrier-protein] dehydratase (EC 4.2.1.59); 3-oxoacyl-[acyl-carrier-protein] reductase (EC 1.1.1.100); beta-ketoacyl-[acyl-carrier-protein] synthase I (EC 2.3.1.41); [acyl-carrier-protein] S-malonyltransferase (EC 2.3.1.39); enoyl-[acyl-carrier-protein] reductase (NADPH, Re-specific) (EC 1.3.1.39); enoyl-[acyl-carrier-protein] reductase (EC 1.3.1.104); oleoyl-[acyl-carrier-protein] hydrolase (EC 3.1.2.14); [acyl-carrier-protein] S-acetyltransferase (EC 2.3.1.38). Genes: FASN (A0A8C0KMM6)
  a (3R)-hydroxyacyl-[ACP] = a (2E)-enoyl-[ACP] + H2O [RHEA:13097]
  (3R)-hydroxydecanoyl-[ACP] = (2E)-decenoyl-[ACP] + H2O [RHEA:41860]
  a (3R)-hydroxyacyl-[ACP] + NADP(+) = a 3-oxoacyl-[ACP] + NADPH + H(+) [RHEA:17397]
  a fatty acyl-[ACP] + malonyl-[ACP] + H(+) = a 3-oxoacyl-[ACP] + holo-[ACP] + CO2 [RHEA:22836]
  holo-[ACP] + malonyl-CoA = malonyl-[ACP] + CoA [RHEA:41792]
  hexanoyl-[ACP] + malonyl-[ACP] + H(+) = 3-oxooctanoyl-[ACP] + holo-[ACP] + CO2 [RHEA:41836]
  decanoyl-[ACP] + malonyl-[ACP] + H(+) = 3-oxododecanoyl-[ACP] + holo-[ACP] + CO2 [RHEA:41868]
  dodecanoyl-[ACP] + malonyl-[ACP] + H(+) = 3-oxotetradecanoyl-[ACP] + holo-[ACP] + CO2 [RHEA:41884]
  octanoyl-[ACP] + malonyl-[ACP] + H(+) = 3-oxodecanoyl-[ACP] + holo-[ACP] + CO2 [RHEA:41852]
  tetradecanoyl-[ACP] + malonyl-[ACP] + H(+) = 3-oxohexadecanoyl-[ACP] + holo-[ACP] + CO2 [RHEA:41900]
  butanoyl-[ACP] + malonyl-[ACP] + H(+) = 3-oxohexanoyl-[ACP] + holo-[ACP] + CO2 [RHEA:41820]
  a 2,3-saturated acyl-[ACP] + NADP(+) = a (2E)-enoyl-[ACP] + NADPH + H(+) [RHEA:22564]
  (3R)-hydroxyhexadecanoyl-[ACP] = (2E)-hexadecenoyl-[ACP] + H2O [RHEA:41908]
  (3R)-hydroxybutanoyl-[ACP] = (2E)-butenoyl-[ACP] + H2O [RHEA:41808]
  (2E)-butenoyl-[ACP] + NADPH + H(+) = butanoyl-[ACP] + NADP(+) [RHEA:41812]
  3-oxohexanoyl-[ACP] + NADPH + H(+) = (3R)-hydroxyhexanoyl-[ACP] + NADP(+) [RHEA:41824]
  hexadecanoyl-[ACP] + malonyl-[ACP] + H(+) = 3-oxooctadecanoyl-[ACP] + holo-[ACP] + CO2 [RHEA:41916]
  (3R)-hydroxyoctanoyl-[ACP] = (2E)-octenoyl-[ACP] + H2O [RHEA:41844]
  (3R)-hydroxydodecanoyl-[ACP] = (2E)-dodecenoyl-[ACP] + H2O [RHEA:41876]
  3-oxohexadecanoyl-[ACP] + NADPH + H(+) = (3R)-hydroxyhexadecanoyl-[ACP] + NADP(+) [RHEA:41904]
  (3R)-hydroxyhexanoyl-[ACP] = (2E)-hexenoyl-[ACP] + H2O [RHEA:41828]
  3-oxodecanoyl-[ACP] + NADPH + H(+) = (3R)-hydroxydecanoyl-[ACP] + NADP(+) [RHEA:41856]
  (3R)-hydroxytetradecanoyl-[ACP] = (2E)-tetradecenoyl-[ACP] + H2O [RHEA:41892]
  3-oxooctanoyl-[ACP] + NADPH + H(+) = (3R)-hydroxyoctanoyl-[ACP] + NADP(+) [RHEA:41840]
  3-oxobutanoyl-[ACP] + NADPH + H(+) = (3R)-hydroxybutanoyl-[ACP] + NADP(+) [RHEA:41804]
  hexadecanoyl-[ACP] + H2O = hexadecanoate + holo-[ACP] + H(+) [RHEA:41932]
  (2E)-hexenoyl-[ACP] + NADPH + H(+) = hexanoyl-[ACP] + NADP(+) [RHEA:41832]
  (2E)-hexadecenoyl-[ACP] + NADPH + H(+) = hexadecanoyl-[ACP] + NADP(+) [RHEA:41912]
  (2E)-decenoyl-[ACP] + NADPH + H(+) = decanoyl-[ACP] + NADP(+) [RHEA:41864]
  (2E)-dodecenoyl-[ACP] + NADPH + H(+) = dodecanoyl-[ACP] + NADP(+) [RHEA:41880]
  holo-[ACP] + acetyl-CoA = acetyl-[ACP] + CoA [RHEA:41788]
  tetradecanoyl-[ACP] + H2O = tetradecanoate + holo-[ACP] + H(+) [RHEA:30123]
  3-oxooctadecanoyl-[ACP] + NADPH + H(+) = (3R)-hydroxyoctadecanoyl-[ACP] + NADP(+) [RHEA:41920]
  acetyl-[ACP] + malonyl-[ACP] + H(+) = 3-oxobutanoyl-[ACP] + holo-[ACP] + CO2 [RHEA:41800]
  3-oxotetradecanoyl-[ACP] + NADPH + H(+) = (3R)-hydroxytetradecanoyl-[ACP] + NADP(+) [RHEA:41888]
  (2E)-tetradecenoyl-[ACP] + NADPH + H(+) = tetradecanoyl-[ACP] + NADP(+) [RHEA:41896]
  3-oxododecanoyl-[ACP] + NADPH + H(+) = (3R)-hydroxydodecanoyl-[ACP] + NADP(+) [RHEA:41872]
  (2E)-octadecenoyl-[ACP] + NADPH + H(+) = octadecanoyl-[ACP] + NADP(+) [RHEA:41928]
  (2E)-octenoyl-[ACP] + NADPH + H(+) = octanoyl-[ACP] + NADP(+) [RHEA:41848]
  (3R)-hydroxyoctadecanoyl-[ACP] = (2E)-octadecenoyl-[ACP] + H2O [RHEA:41924]
Member: 3-hydroxyacyl-[acyl-carrier-protein] dehydratase (EC 4.2.1.59); 3-oxoacyl-[acyl-carrier-protein] reductase (EC 1.1.1.100); beta-ketoacyl-[acyl-carrier-protein] synthase I (EC 2.3.1.41); [acyl-carrier-protein] S-malonyltransferase (EC 2.3.1.39); enoyl-[acyl-carrier-protein] reductase (NADPH, Re-specific) (EC 1.3.1.39); enoyl-[acyl-carrier-protein] reductase (EC 1.3.1.104); oleoyl-[acyl-carrier-protein] hydrolase (EC 3.1.2.14); [acyl-carrier-protein] S-acetyltransferase (EC 2.3.1.38). Genes: FASN (A0A8C0KJU7)
  a (3R)-hydroxyacyl-[ACP] = a (2E)-enoyl-[ACP] + H2O [RHEA:13097]
  (3R)-hydroxydecanoyl-[ACP] = (2E)-decenoyl-[ACP] + H2O [RHEA:41860]
  a (3R)-hydroxyacyl-[ACP] + NADP(+) = a 3-oxoacyl-[ACP] + NADPH + H(+) [RHEA:17397]
  a fatty acyl-[ACP] + malonyl-[ACP] + H(+) = a 3-oxoacyl-[ACP] + holo-[ACP] + CO2 [RHEA:22836]
  holo-[ACP] + malonyl-CoA = malonyl-[ACP] + CoA [RHEA:41792]
  octanoyl-[ACP] + malonyl-[ACP] + H(+) = 3-oxodecanoyl-[ACP] + holo-[ACP] + CO2 [RHEA:41852]
  decanoyl-[ACP] + malonyl-[ACP] + H(+) = 3-oxododecanoyl-[ACP] + holo-[ACP] + CO2 [RHEA:41868]
  dodecanoyl-[ACP] + malonyl-[ACP] + H(+) = 3-oxotetradecanoyl-[ACP] + holo-[ACP] + CO2 [RHEA:41884]
  tetradecanoyl-[ACP] + malonyl-[ACP] + H(+) = 3-oxohexadecanoyl-[ACP] + holo-[ACP] + CO2 [RHEA:41900]
  hexanoyl-[ACP] + malonyl-[ACP] + H(+) = 3-oxooctanoyl-[ACP] + holo-[ACP] + CO2 [RHEA:41836]
  butanoyl-[ACP] + malonyl-[ACP] + H(+) = 3-oxohexanoyl-[ACP] + holo-[ACP] + CO2 [RHEA:41820]
  a 2,3-saturated acyl-[ACP] + NADP(+) = a (2E)-enoyl-[ACP] + NADPH + H(+) [RHEA:22564]
  (3R)-hydroxyhexadecanoyl-[ACP] = (2E)-hexadecenoyl-[ACP] + H2O [RHEA:41908]
  3-oxobutanoyl-[ACP] + NADPH + H(+) = (3R)-hydroxybutanoyl-[ACP] + NADP(+) [RHEA:41804]
  (2E)-butenoyl-[ACP] + NADPH + H(+) = butanoyl-[ACP] + NADP(+) [RHEA:41812]
  (3R)-hydroxydodecanoyl-[ACP] = (2E)-dodecenoyl-[ACP] + H2O [RHEA:41876]
  3-oxohexadecanoyl-[ACP] + NADPH + H(+) = (3R)-hydroxyhexadecanoyl-[ACP] + NADP(+) [RHEA:41904]
  (3R)-hydroxyhexanoyl-[ACP] = (2E)-hexenoyl-[ACP] + H2O [RHEA:41828]
  3-oxodecanoyl-[ACP] + NADPH + H(+) = (3R)-hydroxydecanoyl-[ACP] + NADP(+) [RHEA:41856]
  (3R)-hydroxyoctanoyl-[ACP] = (2E)-octenoyl-[ACP] + H2O [RHEA:41844]
  3-oxooctanoyl-[ACP] + NADPH + H(+) = (3R)-hydroxyoctanoyl-[ACP] + NADP(+) [RHEA:41840]
  3-oxohexanoyl-[ACP] + NADPH + H(+) = (3R)-hydroxyhexanoyl-[ACP] + NADP(+) [RHEA:41824]
  hexadecanoyl-[ACP] + malonyl-[ACP] + H(+) = 3-oxooctadecanoyl-[ACP] + holo-[ACP] + CO2 [RHEA:41916]
  (3R)-hydroxybutanoyl-[ACP] = (2E)-butenoyl-[ACP] + H2O [RHEA:41808]
  (3R)-hydroxytetradecanoyl-[ACP] = (2E)-tetradecenoyl-[ACP] + H2O [RHEA:41892]
  (2E)-tetradecenoyl-[ACP] + NADPH + H(+) = tetradecanoyl-[ACP] + NADP(+) [RHEA:41896]
  3-oxododecanoyl-[ACP] + NADPH + H(+) = (3R)-hydroxydodecanoyl-[ACP] + NADP(+) [RHEA:41872]
  (2E)-octenoyl-[ACP] + NADPH + H(+) = octanoyl-[ACP] + NADP(+) [RHEA:41848]
  (3R)-hydroxyoctadecanoyl-[ACP] = (2E)-octadecenoyl-[ACP] + H2O [RHEA:41924]
  (2E)-octadecenoyl-[ACP] + NADPH + H(+) = octadecanoyl-[ACP] + NADP(+) [RHEA:41928]
  acetyl-[ACP] + malonyl-[ACP] + H(+) = 3-oxobutanoyl-[ACP] + holo-[ACP] + CO2 [RHEA:41800]
  3-oxotetradecanoyl-[ACP] + NADPH + H(+) = (3R)-hydroxytetradecanoyl-[ACP] + NADP(+) [RHEA:41888]
  tetradecanoyl-[ACP] + H2O = tetradecanoate + holo-[ACP] + H(+) [RHEA:30123]
  3-oxooctadecanoyl-[ACP] + NADPH + H(+) = (3R)-hydroxyoctadecanoyl-[ACP] + NADP(+) [RHEA:41920]
  (2E)-decenoyl-[ACP] + NADPH + H(+) = decanoyl-[ACP] + NADP(+) [RHEA:41864]
  (2E)-dodecenoyl-[ACP] + NADPH + H(+) = dodecanoyl-[ACP] + NADP(+) [RHEA:41880]
  holo-[ACP] + acetyl-CoA = acetyl-[ACP] + CoA [RHEA:41788]
  hexadecanoyl-[ACP] + H2O = hexadecanoate + holo-[ACP] + H(+) [RHEA:41932]
  (2E)-hexenoyl-[ACP] + NADPH + H(+) = hexanoyl-[ACP] + NADP(+) [RHEA:41832]
  (2E)-hexadecenoyl-[ACP] + NADPH + H(+) = hexadecanoyl-[ACP] + NADP(+) [RHEA:41912]
Member: 3-hydroxyacyl-[acyl-carrier-protein] dehydratase (EC 4.2.1.59); 3-oxoacyl-[acyl-carrier-protein] reductase (EC 1.1.1.100); beta-ketoacyl-[acyl-carrier-protein] synthase I (EC 2.3.1.41); [acyl-carrier-protein] S-malonyltransferase (EC 2.3.1.39); enoyl-[acyl-carrier-protein] reductase (NADPH, Re-specific) (EC 1.3.1.39); enoyl-[acyl-carrier-protein] reductase (EC 1.3.1.104); [acyl-carrier-protein] S-acetyltransferase (EC 2.3.1.38); oleoyl-[acyl-carrier-protein] hydrolase (EC 3.1.2.14). Genes: FASN (A0A8C0KLP1)
  a (3R)-hydroxyacyl-[ACP] = a (2E)-enoyl-[ACP] + H2O [RHEA:13097]
  (3R)-hydroxydecanoyl-[ACP] = (2E)-decenoyl-[ACP] + H2O [RHEA:41860]
  a (3R)-hydroxyacyl-[ACP] + NADP(+) = a 3-oxoacyl-[ACP] + NADPH + H(+) [RHEA:17397]
  a fatty acyl-[ACP] + malonyl-[ACP] + H(+) = a 3-oxoacyl-[ACP] + holo-[ACP] + CO2 [RHEA:22836]
  holo-[ACP] + malonyl-CoA = malonyl-[ACP] + CoA [RHEA:41792]
  octanoyl-[ACP] + malonyl-[ACP] + H(+) = 3-oxodecanoyl-[ACP] + holo-[ACP] + CO2 [RHEA:41852]
  dodecanoyl-[ACP] + malonyl-[ACP] + H(+) = 3-oxotetradecanoyl-[ACP] + holo-[ACP] + CO2 [RHEA:41884]
  decanoyl-[ACP] + malonyl-[ACP] + H(+) = 3-oxododecanoyl-[ACP] + holo-[ACP] + CO2 [RHEA:41868]
  tetradecanoyl-[ACP] + malonyl-[ACP] + H(+) = 3-oxohexadecanoyl-[ACP] + holo-[ACP] + CO2 [RHEA:41900]
  hexanoyl-[ACP] + malonyl-[ACP] + H(+) = 3-oxooctanoyl-[ACP] + holo-[ACP] + CO2 [RHEA:41836]
  butanoyl-[ACP] + malonyl-[ACP] + H(+) = 3-oxohexanoyl-[ACP] + holo-[ACP] + CO2 [RHEA:41820]
  a 2,3-saturated acyl-[ACP] + NADP(+) = a (2E)-enoyl-[ACP] + NADPH + H(+) [RHEA:22564]
  (3R)-hydroxyhexadecanoyl-[ACP] = (2E)-hexadecenoyl-[ACP] + H2O [RHEA:41908]
  (2E)-butenoyl-[ACP] + NADPH + H(+) = butanoyl-[ACP] + NADP(+) [RHEA:41812]
  (3R)-hydroxyoctanoyl-[ACP] = (2E)-octenoyl-[ACP] + H2O [RHEA:41844]
  3-oxohexadecanoyl-[ACP] + NADPH + H(+) = (3R)-hydroxyhexadecanoyl-[ACP] + NADP(+) [RHEA:41904]
  (3R)-hydroxydodecanoyl-[ACP] = (2E)-dodecenoyl-[ACP] + H2O [RHEA:41876]
  (3R)-hydroxybutanoyl-[ACP] = (2E)-butenoyl-[ACP] + H2O [RHEA:41808]
  3-oxobutanoyl-[ACP] + NADPH + H(+) = (3R)-hydroxybutanoyl-[ACP] + NADP(+) [RHEA:41804]
  3-oxooctanoyl-[ACP] + NADPH + H(+) = (3R)-hydroxyoctanoyl-[ACP] + NADP(+) [RHEA:41840]
  3-oxohexanoyl-[ACP] + NADPH + H(+) = (3R)-hydroxyhexanoyl-[ACP] + NADP(+) [RHEA:41824]
  hexadecanoyl-[ACP] + malonyl-[ACP] + H(+) = 3-oxooctadecanoyl-[ACP] + holo-[ACP] + CO2 [RHEA:41916]
  (3R)-hydroxyhexanoyl-[ACP] = (2E)-hexenoyl-[ACP] + H2O [RHEA:41828]
  3-oxodecanoyl-[ACP] + NADPH + H(+) = (3R)-hydroxydecanoyl-[ACP] + NADP(+) [RHEA:41856]
  (3R)-hydroxytetradecanoyl-[ACP] = (2E)-tetradecenoyl-[ACP] + H2O [RHEA:41892]
  (2E)-decenoyl-[ACP] + NADPH + H(+) = decanoyl-[ACP] + NADP(+) [RHEA:41864]
  (2E)-dodecenoyl-[ACP] + NADPH + H(+) = dodecanoyl-[ACP] + NADP(+) [RHEA:41880]
  (2E)-tetradecenoyl-[ACP] + NADPH + H(+) = tetradecanoyl-[ACP] + NADP(+) [RHEA:41896]
  acetyl-[ACP] + malonyl-[ACP] + H(+) = 3-oxobutanoyl-[ACP] + holo-[ACP] + CO2 [RHEA:41800]
  3-oxotetradecanoyl-[ACP] + NADPH + H(+) = (3R)-hydroxytetradecanoyl-[ACP] + NADP(+) [RHEA:41888]
  (2E)-octadecenoyl-[ACP] + NADPH + H(+) = octadecanoyl-[ACP] + NADP(+) [RHEA:41928]
  3-oxododecanoyl-[ACP] + NADPH + H(+) = (3R)-hydroxydodecanoyl-[ACP] + NADP(+) [RHEA:41872]
  holo-[ACP] + acetyl-CoA = acetyl-[ACP] + CoA [RHEA:41788]
  hexadecanoyl-[ACP] + H2O = hexadecanoate + holo-[ACP] + H(+) [RHEA:41932]
  (2E)-hexenoyl-[ACP] + NADPH + H(+) = hexanoyl-[ACP] + NADP(+) [RHEA:41832]
  (2E)-hexadecenoyl-[ACP] + NADPH + H(+) = hexadecanoyl-[ACP] + NADP(+) [RHEA:41912]
  (2E)-octenoyl-[ACP] + NADPH + H(+) = octanoyl-[ACP] + NADP(+) [RHEA:41848]
  (3R)-hydroxyoctadecanoyl-[ACP] = (2E)-octadecenoyl-[ACP] + H2O [RHEA:41924]
  tetradecanoyl-[ACP] + H2O = tetradecanoate + holo-[ACP] + H(+) [RHEA:30123]
  3-oxooctadecanoyl-[ACP] + NADPH + H(+) = (3R)-hydroxyoctadecanoyl-[ACP] + NADP(+) [RHEA:41920]
Member: 3-hydroxyacyl-[acyl-carrier-protein] dehydratase (EC 4.2.1.59); 3-oxoacyl-[acyl-carrier-protein] reductase (EC 1.1.1.100); beta-ketoacyl-[acyl-carrier-protein] synthase I (EC 2.3.1.41); [acyl-carrier-protein] S-malonyltransferase (EC 2.3.1.39); enoyl-[acyl-carrier-protein] reductase (NADPH, Re-specific) (EC 1.3.1.39); enoyl-[acyl-carrier-protein] reductase (EC 1.3.1.104); [acyl-carrier-protein] S-acetyltransferase (EC 2.3.1.38); oleoyl-[acyl-carrier-protein] hydrolase (EC 3.1.2.14). Genes: FASN (A0A8C0R074)
  a (3R)-hydroxyacyl-[ACP] = a (2E)-enoyl-[ACP] + H2O [RHEA:13097]
  (3R)-hydroxydecanoyl-[ACP] = (2E)-decenoyl-[ACP] + H2O [RHEA:41860]
  a (3R)-hydroxyacyl-[ACP] + NADP(+) = a 3-oxoacyl-[ACP] + NADPH + H(+) [RHEA:17397]
  a fatty acyl-[ACP] + malonyl-[ACP] + H(+) = a 3-oxoacyl-[ACP] + holo-[ACP] + CO2 [RHEA:22836]
  holo-[ACP] + malonyl-CoA = malonyl-[ACP] + CoA [RHEA:41792]
  tetradecanoyl-[ACP] + malonyl-[ACP] + H(+) = 3-oxohexadecanoyl-[ACP] + holo-[ACP] + CO2 [RHEA:41900]
  octanoyl-[ACP] + malonyl-[ACP] + H(+) = 3-oxodecanoyl-[ACP] + holo-[ACP] + CO2 [RHEA:41852]
  hexanoyl-[ACP] + malonyl-[ACP] + H(+) = 3-oxooctanoyl-[ACP] + holo-[ACP] + CO2 [RHEA:41836]
  dodecanoyl-[ACP] + malonyl-[ACP] + H(+) = 3-oxotetradecanoyl-[ACP] + holo-[ACP] + CO2 [RHEA:41884]
  decanoyl-[ACP] + malonyl-[ACP] + H(+) = 3-oxododecanoyl-[ACP] + holo-[ACP] + CO2 [RHEA:41868]
  butanoyl-[ACP] + malonyl-[ACP] + H(+) = 3-oxohexanoyl-[ACP] + holo-[ACP] + CO2 [RHEA:41820]
  a 2,3-saturated acyl-[ACP] + NADP(+) = a (2E)-enoyl-[ACP] + NADPH + H(+) [RHEA:22564]
  (3R)-hydroxyhexadecanoyl-[ACP] = (2E)-hexadecenoyl-[ACP] + H2O [RHEA:41908]
  (3R)-hydroxytetradecanoyl-[ACP] = (2E)-tetradecenoyl-[ACP] + H2O [RHEA:41892]
  (3R)-hydroxybutanoyl-[ACP] = (2E)-butenoyl-[ACP] + H2O [RHEA:41808]
  (2E)-butenoyl-[ACP] + NADPH + H(+) = butanoyl-[ACP] + NADP(+) [RHEA:41812]
  3-oxohexanoyl-[ACP] + NADPH + H(+) = (3R)-hydroxyhexanoyl-[ACP] + NADP(+) [RHEA:41824]
  hexadecanoyl-[ACP] + malonyl-[ACP] + H(+) = 3-oxooctadecanoyl-[ACP] + holo-[ACP] + CO2 [RHEA:41916]
  (3R)-hydroxyhexanoyl-[ACP] = (2E)-hexenoyl-[ACP] + H2O [RHEA:41828]
  3-oxodecanoyl-[ACP] + NADPH + H(+) = (3R)-hydroxydecanoyl-[ACP] + NADP(+) [RHEA:41856]
  3-oxooctanoyl-[ACP] + NADPH + H(+) = (3R)-hydroxyoctanoyl-[ACP] + NADP(+) [RHEA:41840]
  3-oxohexadecanoyl-[ACP] + NADPH + H(+) = (3R)-hydroxyhexadecanoyl-[ACP] + NADP(+) [RHEA:41904]
  (3R)-hydroxydodecanoyl-[ACP] = (2E)-dodecenoyl-[ACP] + H2O [RHEA:41876]
  3-oxobutanoyl-[ACP] + NADPH + H(+) = (3R)-hydroxybutanoyl-[ACP] + NADP(+) [RHEA:41804]
  (3R)-hydroxyoctanoyl-[ACP] = (2E)-octenoyl-[ACP] + H2O [RHEA:41844]
  holo-[ACP] + acetyl-CoA = acetyl-[ACP] + CoA [RHEA:41788]
  (2E)-hexenoyl-[ACP] + NADPH + H(+) = hexanoyl-[ACP] + NADP(+) [RHEA:41832]
  (2E)-hexadecenoyl-[ACP] + NADPH + H(+) = hexadecanoyl-[ACP] + NADP(+) [RHEA:41912]
  (2E)-octenoyl-[ACP] + NADPH + H(+) = octanoyl-[ACP] + NADP(+) [RHEA:41848]
  (3R)-hydroxyoctadecanoyl-[ACP] = (2E)-octadecenoyl-[ACP] + H2O [RHEA:41924]
  3-oxododecanoyl-[ACP] + NADPH + H(+) = (3R)-hydroxydodecanoyl-[ACP] + NADP(+) [RHEA:41872]
  hexadecanoyl-[ACP] + H2O = hexadecanoate + holo-[ACP] + H(+) [RHEA:41932]
  3-oxooctadecanoyl-[ACP] + NADPH + H(+) = (3R)-hydroxyoctadecanoyl-[ACP] + NADP(+) [RHEA:41920]
  (2E)-decenoyl-[ACP] + NADPH + H(+) = decanoyl-[ACP] + NADP(+) [RHEA:41864]
  (2E)-dodecenoyl-[ACP] + NADPH + H(+) = dodecanoyl-[ACP] + NADP(+) [RHEA:41880]
  acetyl-[ACP] + malonyl-[ACP] + H(+) = 3-oxobutanoyl-[ACP] + holo-[ACP] + CO2 [RHEA:41800]
  3-oxotetradecanoyl-[ACP] + NADPH + H(+) = (3R)-hydroxytetradecanoyl-[ACP] + NADP(+) [RHEA:41888]
  (2E)-octadecenoyl-[ACP] + NADPH + H(+) = octadecanoyl-[ACP] + NADP(+) [RHEA:41928]
  tetradecanoyl-[ACP] + H2O = tetradecanoate + holo-[ACP] + H(+) [RHEA:30123]
  (2E)-tetradecenoyl-[ACP] + NADPH + H(+) = tetradecanoyl-[ACP] + NADP(+) [RHEA:41896]
Member: beta-ketoacyl-[acyl-carrier-protein] synthase I (EC 2.3.1.41). Genes: OXSM (A0A8C0LLY0)
  a fatty acyl-[ACP] + malonyl-[ACP] + H(+) = a 3-oxoacyl-[ACP] + holo-[ACP] + CO2 [RHEA:22836]
  tetradecanoyl-[ACP] + malonyl-[ACP] + H(+) = 3-oxohexadecanoyl-[ACP] + holo-[ACP] + CO2 [RHEA:41900]
  decanoyl-[ACP] + malonyl-[ACP] + H(+) = 3-oxododecanoyl-[ACP] + holo-[ACP] + CO2 [RHEA:41868]
  octanoyl-[ACP] + malonyl-[ACP] + H(+) = 3-oxodecanoyl-[ACP] + holo-[ACP] + CO2 [RHEA:41852]
  hexanoyl-[ACP] + malonyl-[ACP] + H(+) = 3-oxooctanoyl-[ACP] + holo-[ACP] + CO2 [RHEA:41836]
  dodecanoyl-[ACP] + malonyl-[ACP] + H(+) = 3-oxotetradecanoyl-[ACP] + holo-[ACP] + CO2 [RHEA:41884]
  butanoyl-[ACP] + malonyl-[ACP] + H(+) = 3-oxohexanoyl-[ACP] + holo-[ACP] + CO2 [RHEA:41820]
Member: very-long-chain 3-oxoacyl-CoA synthase (EC 2.3.1.199). Genes: ELOVL1 (A0A8C0KYD7), ELOVL7 (A0A8C0LD10), ELOVL4 (A0A8C0QZS7)
  a very-long-chain acyl-CoA + malonyl-CoA + H(+) = a very-long-chain 3-oxoacyl-CoA + CO2 + CoA [RHEA:32727]
Member: very-long-chain 3-oxoacyl-CoA synthase (EC 2.3.1.199). Genes: ELOVL6 (A0A8C0R200)
  a very-long-chain acyl-CoA + malonyl-CoA + H(+) = a very-long-chain 3-oxoacyl-CoA + CO2 + CoA [RHEA:32727]
  hexadecanoyl-CoA + malonyl-CoA + H(+) = 3-oxooctadecanoyl-CoA + CO2 + CoA [RHEA:35315]
  (9Z)-octadecenoyl-CoA + malonyl-CoA + H(+) = 3-oxo-(11Z)-eicosenoyl-CoA + CO2 + CoA [RHEA:36511]
  (9Z,12Z,15Z)-octadecatrienoyl-CoA + malonyl-CoA + H(+) = (11Z,14Z,17Z)-3-oxoeicosatrienoyl-CoA + CO2 + CoA [RHEA:36523]
  (9Z,12Z)-octadecadienoyl-CoA + malonyl-CoA + H(+) = (11Z,14Z)-3-oxoicosa-11,14-dienoyl-CoA + CO2 + CoA [RHEA:36503]
  (9Z)-hexadecenoyl-CoA + malonyl-CoA + H(+) = 3-oxo-(11Z)-octadecenoyl-CoA + CO2 + CoA [RHEA:39675]
  tetradecanoyl-CoA + malonyl-CoA + H(+) = 3-oxohexadecanoyl-CoA + CO2 + CoA [RHEA:39167]
  dodecanoyl-CoA + malonyl-CoA + H(+) = 3-oxotetradecanoyl-CoA + CO2 + CoA [RHEA:60140]
Member: [acyl-carrier-protein] S-malonyltransferase (EC 2.3.1.39). Genes: MCAT (A0A8C0KCV9)
  holo-[ACP] + malonyl-CoA = malonyl-[ACP] + CoA [RHEA:41792]
Member: very-long-chain (3R)-3-hydroxyacyl-CoA dehydratase (EC 4.2.1.134). Genes: HACD2 (A0A8C0JV96), HACD1 (A0A8C0K4K0), HACD3 (A0A8C0K656), ENSCAFG00020013722.1 (A0A8C0KNK7)
  a very-long-chain (3R)-3-hydroxyacyl-CoA = a very-long-chain (2E)-enoyl-CoA + H2O [RHEA:45812]
  (3R)-hydroxyhexadecanoyl-CoA = (2E)-hexadecenoyl-CoA + H2O [RHEA:39159]
